# Protein homeostasis > ubiquitin-proteasome system > membrane-associated protein degradation > lipid droplet-associated protein degradation (LDAD) > substrate-to-CDC48 bridging factor (PUX10)

Organism: Chenopodium quinoa
Source: MapMan bin assignment (PLAZA 5.0)

Genes assigned to this bin (2):
- LOC110722751 (plant UBX domain-containing protein 10-like)
- LOC110732281 (plant UBX domain-containing protein 10-like)

Identifier: 19.2.4.4.1
Parent bin: Protein homeostasis > ubiquitin-proteasome system > membrane-associated protein degradation > lipid droplet-associated protein degradation (LDAD)
